A KEGG organism pathway
Organism: Mycoplasma leachii PG50 (Prokaryotes > Bacteria > Mycoplasmatota > Mycoplasma)
Genes are placed on KEGG's reference pathway by orthology. The organism may not use every step.

Genes:
* uvrA (MSB_A0813): excinuclease ABC, A subunit [K03701]
* uvrB (MSB_A0812): excinuclease ABC, B subunit [K03702]
* uvrC (MSB_A0302): excinuclease ABC, C subunit [K03703]
* MSB_A0743: putative ATP-dependent DNA helicase PcrA [K03657; EC 5.6.2.4]
* polA (MSB_A0652): DNA-directed DNA polymerase [K02335; EC 2.7.7.7]
* ligA (MSB_A0738): DNA ligase (NAD(+)) [K01972; EC 6.5.1.2]

Name of this pathway: Nucleotide excision repair - Mycoplasma leachii PG50
KEGG pathway mlc03420
Class: Genetic Information Processing > Replication and repair

Nucleotide excision repair (NER) is a mechanism to recognize and repair bulky DNA damage caused by compounds, environmental carcinogens, and exposure to UV-light. In humans hereditary defects in the NER pathway are linked to at least three diseases: xeroderma pigmentosum (XP), Cockayne syndrome (CS), and trichothiodystrophy (TTD). The repair of damaged DNA involves at least 30 polypeptides within two different sub-pathways of NER known as transcription-coupled repair (TCR-NER) and global genome repair (GGR-NER). TCR refers to the expedited repair of lesions located in the actively transcribed strand of genes by RNA polymerase II (RNAP II). In GGR-NER the first step of damage recognition involves XPC-hHR23B complex together with XPE complex (in prokaryotes, uvrAB complex). The following steps of GGR-NER and TCR-NER are similar.
